Pentose and glucuronate interconversions in unclassified Roseburia (metagenomic species pangenome msp_0296)
Subsystem of Gut microbiome atlas model msp_0296, a genome-scale metabolic model of unclassified Roseburia (metagenomic species pangenome msp_0296). It holds 13 reactions.
The model file names no subsystems; reactions are grouped by the subsystem or pathway that their identifiers have in BiGG, VMH, KEGG or MetaCyc, so a group may be only a fragment of its pathway.

- H2O + NADP + 2,5-Dioxopentanoate -> NADPH + 2-Oxoglutarate + 2 H+ in the cytosol. 2,5-dioxopentanoate:NADP+ 5-oxidoreductase (EC 1.2.1.26), no gene assigned.
- UTP + Glucose-1-phosphate <-> PPi + UDP-glucose in the cytosol. UTP:alpha-D-glucose-1-phosphate uridylyltransferase (EC 2.7.7.9), no gene assigned.
- H2O + 2 NAD + UDP-glucose -> 2 NADH + 3 H+ + UDPglucuronate in the cytosol. UDPglucose:NAD+ oxidoreductase (EC 1.1.1.22), no gene assigned.
- NADH + H+ + 2,5-Diketo-3-deoxy-D-gluconate -> NAD + 2-keto-3-deoxygluconate in the cytosol. 2-Dehydro-3-deoxy-D-gluconate:NAD+ 5-oxidoreductase (EC 1.1.1.125, 1.1.1.127), no gene assigned.
- ATP + L-Lyxulose -> ADP + L-Xylulose 5-phosphate in the cytosol. ATP:L-xylulose 5-phosphotransferase (EC 2.7.1.53), no gene assigned.
- D-Galacturonate <-> D-Tagaturonate in the cytosol. D-Galacturonate ketol-isomerase (EC 5.3.1.12), no gene assigned.
- NAD + D-Altronate <-> NADH + H+ + D-Tagaturonate in the cytosol. D-Altronate:NAD+ 3-oxidoreductase (EC 1.1.1.58), no gene assigned.
- CTP + Ribitol 5-phosphate <-> PPi + CDP-ribitol in the cytosol. CTP:D-ribitol-5-phosphate cytidylyltransferase (EC 2.7.7.40), no gene assigned.
- D-Mannonate -> H2O + 2-keto-3-deoxygluconate in the cytosol. D-mannonate hydro-lyase (EC 4.2.1.8), no gene assigned.
- L-ribulose-5-phosphate <-> D-Xylulose5-phosphate in the cytosol. L-ribulose-5-phosphate 4-epimerase (EC 5.1.3.4), no gene assigned.
- ATP + 3-Dehydro-L-gulonate -> ADP + 3-keto-L-gulonate-6-phosphate in the cytosol. ATP:3-dehydro-L-gulonate 6-phosphotransferase (EC 2.7.1.53), no gene assigned.
- H2O + Glucuronide -> Alcohol + Glucuronate in the cytosol. beta-D-Glucuronoside glucuronosohydrolase (EC 3.2.1.31), no gene assigned.
- Glucuronate <-> D-Fructuronate in the cytosol. D-Glucuronate ketol-isomerase (EC 5.3.1.12), no gene assigned.